Organism: Cognaticolwellia beringensis NB097-1, genome GCF_002076895.1 (Gammaproteobacteria); 5 of 5 orthologous groups of one pathway present.

- GcvP1, Glycine cleavage system protein P (pyridoxal-binding), N-terminal domain (COG0403; EC 1.4.4.2): B5D82_RS04020 (WP_081149427.1, 966 aa)
- GcvP2, Glycine cleavage system protein P (pyridoxal-binding), C-terminal domain (COG1003; EC 1.4.4.2): B5D82_RS04020 (WP_081149427.1, 966 aa)
- GcvT, Glycine cleavage system protein T (aminomethyltransferase) (COG0404; EC 2.1.2.10): B5D82_RS04010 (WP_081149424.1, 362 aa), B5D82_RS04850 (WP_081149654.1, 1005 aa)
- GcvH, Glycine cleavage system protein H (lipoate-binding) (COG0509): B5D82_RS04015 (WP_081149426.1, 129 aa)
- Lpd, Dihydrolipoyl dehydrogenase (COG1249; EC 1.8.1.4): B5D82_RS00525 (WP_081148356.1, 476 aa), B5D82_RS05740 (WP_081149888.1, 725 aa), B5D82_RS07830 (WP_081150538.1, 450 aa), B5D82_RS10630 (WP_081151411.1, 480 aa), B5D82_RS11100 (WP_081151558.1, 706 aa)

Pathway or system: Glycine cleavage.
